Purine and Pyrimidine Biosynthesis in Algoriphagus faecimaris DSM 23095
Subsystem of EMBL GEMs Algoriphagus faecimaris DSM 23095, a genome-scale metabolic model of Algoriphagus faecimaris DSM 23095. It holds 23 reactions and 21 genes.
The model file names no subsystems; reactions are grouped by the subsystem or pathway that their identifiers have in BiGG, VMH, KEGG or MetaCyc, so a group may be only a fragment of its pathway.

- L-Aspartate + GTP + IMP -> N6-(1,2-Dicarboxyethyl)-AMP + GDP + 2 H+ + Phosphate in the cytosol. Adenylosuccinate synthase (EC 6.3.4.4), encoded by WP_087940734.1.
- N6-(1,2-Dicarboxyethyl)-AMP <-> AMP + Fumarate in the cytosol. Adenylsuccinate lyase (EC 4.3.2.2), encoded by WP_087938904.1.
- (S)-2-[5-Amino-1-(5-phospho-D-ribosyl)imidazole-4-carboxamido]succinate <-> 5-Amino-1-(5-Phospho-D-ribosyl)imidazole-4-carboxamide + Fumarate in the cytosol. Adenylosuccinate lyase (EC 4.3.2.2), encoded by WP_087938904.1.
- 10-Formyltetrahydrofolate + 5-Amino-1-(5-Phospho-D-ribosyl)imidazole-4-carboxamide <-> 5-Formamido-1-(5-phospho-D-ribosyl)imidazole-4-carboxamide + 5,6,7,8-Tetrahydrofolate in the cytosol. Phosphoribosylaminoimidazolecarboxamide formyltransferase (EC 2.1.2.3), encoded by WP_087939677.1.
- H2O + IMP <-> 5-Formamido-1-(5-phospho-D-ribosyl)imidazole-4-carboxamide in the cytosol. IMP cyclohydrolase (EC 3.5.4.10), encoded by WP_087939677.1.
- 10-Formyltetrahydrofolate + N1-(5-Phospho-D-ribosyl)glycinamide <-> N2-Formyl-N1-(5-phospho-D-ribosyl)glycinamide + H+ + 5,6,7,8-Tetrahydrofolate in the cytosol. Phosphoribosylglycinamide formyltransferase (EC 2.1.2.2), encoded by WP_087939676.1.
- ATP + N2-Formyl-N1-(5-phospho-D-ribosyl)glycinamide + L-Glutamine + H2O -> ADP + 2-(Formamido)-N1-(5-phospho-D-ribosyl)acetamidine + L-Glutamate + H+ + Phosphate in the cytosol. Phosphoribosylformylglycinamidine synthase (EC 6.3.5.3), encoded by WP_087940767.1.
- ATP + 2-(Formamido)-N1-(5-phospho-D-ribosyl)acetamidine -> ADP + 5-amino-1-(5-phospho-D-ribosyl)imidazole + 2 H+ + Phosphate in the cytosol. Phosphoribosylaminoimidazole synthase (EC 6.3.3.1), encoded by WP_087940014.1.
- L-Aspartate + Carbamoyl phosphate -> N-Carbamoyl-L-aspartate + H+ + Phosphate in the cytosol. Aspartate carbamoyltransferase (EC 2.1.3.2), encoded by WP_087940264.1.
- (S)-Dihydroorotate + H2O <-> N-Carbamoyl-L-aspartate + H+ in the cytosol. Dihydroorotase (EC 3.5.2.3), encoded by WP_087937833.1 or WP_087938221.1 or WP_087938844.1 or WP_087941236.1.
- ATP + L-Glutamine + H2O + UTP -> ADP + CTP + L-Glutamate + 2 H+ + Phosphate in the cytosol. CTP synthase (glutamine) (EC 6.3.4.2), encoded by WP_087939410.1.
- (S)-Dihydroorotate + Ubiquinone-8 -> Orotate + Ubiquinol-8 in the cytosol. Dihydoorotic acid dehydrogenase (quinone8), encoded by WP_087941041.1.
- Orotidine 5'-phosphate + Diphosphate <-> Orotate + 5-Phospho-alpha-D-ribose 1-diphosphate in the cytosol. Orotate phosphoribosyltransferase (EC 2.4.2.10), encoded by WP_087939177.1.
- L-Glutamine + H2O + 5-Phospho-alpha-D-ribose 1-diphosphate -> L-Glutamate + Diphosphate + 5-Phospho-beta-D-ribosylamine in the cytosol. Glutamine phosphoribosyldiphosphate amidotransferase (EC 2.4.2.14), encoded by WP_087939257.1.
- ATP + Glycine + 5-Phospho-beta-D-ribosylamine <-> ADP + N1-(5-Phospho-D-ribosyl)glycinamide + H+ + Phosphate in the cytosol. Phosphoribosylglycinamide synthase (EC 6.3.4.13), encoded by WP_087937617.1.
- (S)-Dihydroorotate + Menaquinone 8 -> Menaquinol 8 + Orotate in the cytosol. Dihydroorotic acid (menaquinone-8), encoded by WP_087941041.1.
- (S)-Dihydroorotate + O2 -> Hydrogen peroxide + Orotate in the cytosol. Dihydoorotic acid dehydrogenase  irreversible (EC 1.3.99.11), encoded by WP_087941041.1.
- H2O + IMP + NAD+ -> H+ + NADH + Xanthosine 5'-phosphate in the cytosol. IMP dehydrogenase (EC 1.1.1.205), encoded by WP_087938655.1.
- ATP + Ammonium + Xanthosine 5'-phosphate -> AMP + GMP + 2 H+ + Diphosphate in the cytosol. GMP synthase (EC 6.3.5.2), encoded by WP_087938991.1.
- DATP + GMP <-> DADP + GDP in the cytosol. Guanylate kinase  GMPdATP (EC 2.7.4.8), encoded by WP_087941316.1.
- ATP + L-Glutamine + H2O + Xanthosine 5'-phosphate -> AMP + L-Glutamate + GMP + 2 H+ + Diphosphate in the cytosol. GMP synthase (EC 6.3.5.2), encoded by WP_087938991.1.
- H+ + Orotidine 5'-phosphate -> CO2 + UMP in the cytosol. Orotidine-5'-phosphate decarboxylase (EC 4.1.1.23), encoded by WP_087938104.1.
- 5-amino-1-(5-phospho-D-ribosyl)imidazole-4-carboxylate + L-Aspartate + ATP -> (S)-2-[5-Amino-1-(5-phospho-D-ribosyl)imidazole-4-carboxamido]succinate + ADP + H+ + Phosphate in the cytosol. Phosphoribosylaminoimidazolesuccinocarboxamide synthase (EC 6.3.2.6), encoded by WP_087939067.1.